Mycolic acid biosynthesis - Chlamydia psittaci 6BC
KEGG pathway chb00074
Organism: Chlamydia psittaci 6BC (Prokaryotes > Bacteria > Chlamydiota > Chlamydia)
The steps and any description are KEGG's general ones. This genome's genes are matched to them by orthology.
Class: Metabolism > Lipid metabolism

[Reactions]
* Malonyl-CoA + Acyl-carrier protein => Malonyl-[acyl-carrier protein]. Malonyl-CoA + Acyl-carrier protein <=> CoA + Malonyl-[acyl-carrier protein] (R01626, EC 2.3.1.39). Catalysed by [acyl-carrier-protein] S-malonyltransferase: fabD (G5O_0521).
* Apo-[acyl-carrier protein] => Acyl-carrier protein. CoA + Apo-[acyl-carrier protein] <=> Adenosine 3',5'-bisphosphate + Acyl-carrier protein (R01625, EC 2.7.8.7). Catalysed by holo-[acyl-carrier protein] synthase: acpS (G5O_0505).

[Other genes on the map]
* acpP (G5O_0523): acyl carrier protein [K02078]
